Organism: Acer truncatum
Source: MapMan bin assignment (PLAZA 5.0)

Genes assigned to this bin (2):
- Atru.chr7.1053
- Atru.chr1.3677

MapMan bin: External stimuli response > salinity > SOS (Salt Overly Sensitive) signalling pathway > SOS3-SOS2 signalling > calcium-dependent regulatory protein (SCaBP8/CBL10)
Identifier: 26.6.1.1.3
Parent bin: External stimuli response > salinity > SOS (Salt Overly Sensitive) signalling pathway > SOS3-SOS2 signalling
